A KEGG organism pathway
Organism: Pistricoccus aurantiacus (Prokaryotes > Bacteria > other Gammaproteobacteria > Pistricoccus)
Projected from a reference pathway through KEGG orthologs, so not all of it need apply to this organism.

[Genes]
* rpoB (FGL86_02515): DNA-directed RNA polymerase subunit beta [K03043; EC 2.7.7.6]
* rpoC (FGL86_02510): DNA-directed RNA polymerase subunit beta' [K03046; EC 2.7.7.6]
* rpoA (FGL86_02355): DNA-directed RNA polymerase subunit alpha [K03040; EC 2.7.7.6]
* rpoZ (FGL86_03965): DNA-directed RNA polymerase subunit omega [K03060; EC 2.7.7.6]

The pathway described above: RNA polymerase - Pistricoccus aurantiacus
KEGG pathway paur03020
Class: Genetic Information Processing > Transcription
